Clusters of the STRING functional association network
Organism: Helianthus annuus
Each line gives the genes, then the name.

A0A251S4T8, A0A251SBY4, A0A251SN96, A0A251SNY6, A0A251UEB6 -> Membrane-associated kinase regulator 6, and Membrane-associated kinase regulator 2/5
A0A251SKN1, A0A251TF49, SF3B1, A0A251UVR3, A0A251VBB4 -> Mixed, incl. PHF5-like, and Splicing factor 3B subunit 1
A0A251SN77, A0A251TKR4, A0A251U9N5, A0A251UM32, A0A251VHS0 -> Membrane-associated kinase regulator 2/5, and Late embryogenesis abundant protein
A0A251RSP3, A0A251RTL7, A0A251RTX2, LAC6, SKS1, ATIREG2, A0A251S666, IRT2, A0A251S9P9, A0A251SC26, A0A251SDG4, A0A251SF25, sks16, A0A251SM52, A0A251SRE5, A0A251T2B8, A0A251T3V3, A0A251T3X0, A0A251T407, A0A251T4U2, A0A251T598, A0A251TH03, A0A251TH64, A0A251THU7, IRX12, A0A251TIG6, A0A251TK93, A0A251TVA0, A0A251TWY9, A0A251TXJ9, A0A251U4D7, LAC13, A0A251UCH3, A0A251UE31, A0A251UIN0, A0A251UJD8, A0A251ULC7, A0A251ULW3, A0A251UM25, A0A251UN96, TATA, A0A251UV95, A0A251UZ54, A0A251V3G2, A0A251VBM3, APG2, A0A251VSH5 -> Multicopper oxidase, and Protein transport by the Tat complex
A0A251RTL7, LAC6, SKS1, ATIREG2, A0A251S666, IRT2, A0A251S9P9, A0A251SF25, sks16, A0A251SM52, A0A251T3V3, A0A251T3X0, A0A251T407, A0A251T4U2, A0A251T598, A0A251TH03, A0A251TH64, A0A251THU7, IRX12, A0A251TIG6, A0A251TK93, A0A251TWY9, A0A251U4D7, A0A251UCH3, A0A251UE31, A0A251UJD8, A0A251UM25, A0A251UN96, A0A251UV95, A0A251UZ54, A0A251VBM3 -> Multicopper oxidase
A0A251RTL7, SKS1, ATIREG2, A0A251S666, IRT2, A0A251S9P9, A0A251SF25, sks16, A0A251SM52, A0A251T3V3, A0A251T3X0, A0A251T407, A0A251T4U2, A0A251T598, A0A251TH03, A0A251TH64, A0A251THU7, A0A251TK93, A0A251TWY9, A0A251U4D7, A0A251UCH3, A0A251UE31, A0A251UJD8, A0A251UM25, A0A251UV95, A0A251VBM3 -> Multicopper oxidase
A0A251RTL7, SKS1, A0A251S666, A0A251S9P9, A0A251SF25, sks16, A0A251SM52, A0A251T3V3, A0A251T3X0, A0A251T407, A0A251T4U2, A0A251TH03, A0A251TH64, A0A251THU7, A0A251TK93, A0A251TWY9, A0A251U4D7, A0A251UCH3, A0A251UE31, A0A251UV95, A0A251VBM3 -> Multicopper oxidase
SKS1, A0A251S666, A0A251S9P9, A0A251SM52, A0A251T3X0, A0A251T4U2, A0A251TH03, A0A251TH64, A0A251THU7, A0A251TK93, A0A251TWY9, A0A251UE31, A0A251UV95, A0A251VBM3 -> Multicopper oxidase
SKS1, A0A251S9P9, A0A251TH64, A0A251THU7, A0A251TWY9, A0A251UE31, A0A251UV95, A0A251VBM3 -> Ferroportin-1, and Multicopper oxidase
A0A251S666, A0A251SM52, A0A251T3X0, A0A251T4U2, A0A251TK93 -> Lignin catabolic process
A0A251SF25, sks16, A0A251T3V3, A0A251T407, A0A251UCH3 -> Ascorbate oxidase homologue, first cupredoxin domain, and Laccase, third cupredoxin domain
A0A251RSP3, A0A251RTX2, A0A251SC26, A0A251SDG4, A0A251SRE5, A0A251T2B8, A0A251TVA0, A0A251TXJ9, LAC13, A0A251UIN0, A0A251ULC7, A0A251ULW3, TATA, A0A251V3G2, APG2, A0A251VSH5 -> Mixed, incl. Protein transport by the Tat complex, and TatD related DNase
A0A251RSP3, A0A251RTX2, A0A251SC26, A0A251SRE5, A0A251T2B8, A0A251TVA0, A0A251TXJ9, TATA, APG2, A0A251VSH5 -> Protein transport by the Tat complex, and TatD related DNase
A0A251RTX2, A0A251SC26, A0A251TXJ9, TATA, APG2 -> Protein transport by the Tat complex
A0A1Y3BUA5, A0A1Y3BUD8, A0A251RXQ5, A0A251S2P2, LAC6-2, LAC24, A0A251S640, A0A251SNE5, SKS6, PNAE, A0A251T6K0, A0A251U6J2, A0A251U6M6, ATMES7, A0A251UE54, sks4, A0A251UM11, A0A251UN11, sks5, A0A251USH8, A0A251V3B5, A0A251V4B6, A0A251V5Z2, A0A251V6Y7, A0A251V8R9, A0A251VA68, GLIP5 -> Mixed, incl. Ascorbate oxidase homologue, first cupredoxin domain, and Xylanase inhibitor I-like
A0A1Y3BUA5, A0A1Y3BUD8, A0A251RXQ5, A0A251SNE5, SKS6, A0A251T6K0, A0A251UM11, A0A251UN11, sks5, A0A251USH8, A0A251V4B6, A0A251V5Z2, A0A251V6Y7, A0A251V8R9 -> Mixed, incl. Xylanase inhibitor I-like, and Ascorbate oxidase homologue, first cupredoxin domain
A0A251RXQ5, SKS6, sks5, A0A251V5Z2, A0A251V6Y7 -> Xylanase inhibitor I-like, and Ascorbate oxidase homologue, first cupredoxin domain
A0A1Y3BUA5, A0A1Y3BUD8, A0A251UM11, A0A251UN11, A0A251USH8 -> CND41-like, and Xylanase inhibitor N-terminal
A0A251S2P2, LAC6-2, LAC24, A0A251S640, PNAE, A0A251U6M6, ATMES7, A0A251UE54, sks4, A0A251V3B5, A0A251VA68, GLIP5 -> Ascorbate oxidase homologue, first cupredoxin domain, and Methyl jasmonate esterase activity
LAC6-2, A0A251S640, A0A251U6M6, sks4, GLIP5 -> Mixed, incl. Ascorbate oxidase homologue, third cupredoxin domain, and Lipase, GDSL, active site
A0A251S2P2, PNAE, ATMES7, A0A251UE54, A0A251V3B5, A0A251VA68 -> Ascorbate oxidase homologue, first cupredoxin domain, and Methyl jasmonate esterase activity
AtMYB17, A0A251UCH0, A0A251ULV0, A0A251V329, A0A251VCG0, A0A251VEE3 -> Laccase, and Regulation of flower development
A0A251S8U3, A0A251TGD3, A0A251UHP5, A0A251UHR2, RU2A -> DHX15, DEXH-box helicase domain, and U2 small nuclear ribonucleoprotein A
A0A251RKL0, A0A251RPM5, A0A251RRW3, A0A251RS67, A0A251RWS4, A0A251S112, A0A251S130, A0A251S354, A0A251S6T2, A0A251S783, A0A251SAF2, A0A251SCD9, A0A251SCT7, A0A251SEG4, A0A251SK56, A0A251SL38, A0A251SM56, HMA5, A0A251SPV7, A0A251SRW6, A0A251SSG2, A0A251STE7, A0A251SU54, A0A251T1E4, A0A251T1E9, RAN1, A0A251T4Q4, HIPP21, A0A251T8L0, A0A251TBU5, A0A251TGZ7, A0A251TN44, A0A251TPS6, A0A251TPX8, A0A251TRX0, A0A251TUW4, A0A251TW50, A0A251TX15, A0A251U1F0, HIPP20, A0A251U2V0, A0A251U578, A0A251U5A3, A0A251U5R6, A0A251U764, A0A251UA34, A0A251UBA9, A0A251UGY3, A0A251UH54, A0A251UKC1, COPT3, A0A251UTF9, A0A251V230, PAA2, A0A251VQF0, A0A251VSZ9 -> Heavy metal-associated domain, HMA, and P-type divalent copper transporter activity
A0A251RKL0, A0A251RRW3, A0A251RWS4, A0A251S130, A0A251S354, A0A251S6T2, A0A251S783, A0A251SAF2, A0A251SCD9, A0A251SCT7, A0A251SEG4, A0A251SK56, A0A251SL38, A0A251SM56, HMA5, A0A251SPV7, A0A251SRW6, A0A251SSG2, A0A251STE7, A0A251SU54, A0A251T1E4, A0A251T1E9, RAN1, A0A251T4Q4, A0A251T8L0, A0A251TBU5, A0A251TGZ7, A0A251TN44, A0A251TPS6, A0A251TPX8, A0A251TRX0, A0A251TUW4, A0A251TW50, A0A251TX15, A0A251U1F0, A0A251U2V0, A0A251U578, A0A251U5A3, A0A251U5R6, A0A251UA34, A0A251UBA9, A0A251UGY3, A0A251UH54, A0A251UKC1, COPT3, A0A251UTF9, PAA2, A0A251VQF0 -> Heavy metal-associated domain, HMA, and P-type divalent copper transporter activity
A0A251RKL0, A0A251RRW3, A0A251S6T2, A0A251S783, A0A251SAF2, A0A251SCD9, A0A251SCT7, A0A251SEG4, A0A251SK56, A0A251SL38, A0A251SM56, A0A251SPV7, A0A251SRW6, A0A251SSG2, A0A251STE7, A0A251SU54, A0A251T1E9, RAN1, A0A251T4Q4, A0A251TBU5, A0A251TGZ7, A0A251TN44, A0A251TPX8, A0A251TRX0, A0A251TUW4, A0A251TW50, A0A251TX15, A0A251U1F0, A0A251U2V0, A0A251U578, A0A251U5R6, A0A251UA34, A0A251UBA9, A0A251UH54, A0A251UKC1, COPT3, PAA2, A0A251VQF0 -> Copper ion transport, and Ion influx/efflux at host-pathogen interface
A0A251RKL0, A0A251RRW3, A0A251S6T2, A0A251SAF2, A0A251SCD9, A0A251SCT7, A0A251SEG4, A0A251SK56, A0A251SL38, A0A251SM56, A0A251SPV7, A0A251SRW6, A0A251STE7, A0A251SU54, A0A251T1E9, RAN1, A0A251T4Q4, A0A251TBU5, A0A251TGZ7, A0A251TPX8, A0A251TW50, A0A251TX15, A0A251U1F0, A0A251U578, A0A251U5R6, A0A251UA34, A0A251UBA9, A0A251UH54, A0A251UKC1, COPT3, PAA2, A0A251VQF0 -> Mixed, incl. Copper ion transport, and Heavy metal-associated isoprenylated plant protein 1/3/5/6
A0A251RRW3, A0A251SAF2, A0A251SCT7, A0A251SEG4, A0A251SK56, A0A251SL38, A0A251SM56, A0A251TPX8, A0A251TX15, A0A251U1F0, A0A251UBA9, PAA2, A0A251VQF0 -> Mixed, incl. P-type divalent copper transporter activity, and Heavy metal-associated isoprenylated plant protein 1/3/5/6
A0A251SAF2, A0A251SEG4, A0A251SM56, A0A251TPX8, A0A251UBA9, PAA2, A0A251VQF0 -> Mixed, incl. P-type divalent copper transporter activity, and P-type zinc transporter activity
A0A251RRW3, A0A251SCT7, A0A251SL38, A0A251TX15, A0A251U1F0 -> P-type monovalent copper transporter activity, and Haloacid dehalogenase-like hydrolase
A0A251S6T2, A0A251SPV7, A0A251STE7, A0A251SU54, A0A251T1E9, RAN1, A0A251T4Q4, A0A251TW50, A0A251U578, A0A251UA34, A0A251UKC1, COPT3 -> Copper ion transport, and Ion influx/efflux at host-pathogen interface
A0A251SPV7, A0A251SU54, A0A251T1E9, RAN1, A0A251T4Q4, A0A251TW50 -> Mixed, incl. Heavy metal-associated domain, copper ion-binding, and P-type divalent copper transporter activity
A0A251S783, A0A251SSG2, A0A251TN44, A0A251TRX0, A0A251TUW4, A0A251U2V0 -> Mixed, incl. Heavy metal-associated domain, copper ion-binding, and Heavy metal-associated isoprenylated plant protein 1/3/5/6
A0A251S130, A0A251S354, A0A251T8L0, A0A251TPS6, A0A251U5A3, A0A251UGY3 -> Heavy metal binding protein HIPP-like, and Ion influx/efflux at host-pathogen interface
A0A251RPM5, A0A251RS67, A0A251S112, HIPP21, HIPP20, A0A251U764, A0A251V230, A0A251VSZ9 -> Mixed, incl. Cadmium ion homeostasis, and Cytochrome C biogenesis protein transmembrane region
A0A251RZ25, HMA1, A0A251SUW2, CADA, KUP3, A0A251ULZ6 -> P-type zinc transporter activity, and Magnesium transporter NIPA
KCS1, LAC2, LAC17, LAC2-2, LAC4, LAC12, LAC3, CYP94D2, MYB36, CYP81D8, A0A251VIB4 -> Laccase, and Gastrulation
KCS1, LAC12, LAC3, CYP94D2, MYB36, CYP81D8 -> Mixed, incl. Gastrulation, and Laccase
A0A251RM57, A0A251RTX0, A0A251RVH1, A0A251RXS5, A0A251RXT5, A0A251RY15, PRPF3, A0A251S4Z0, A0A251S888, A0A251S8N8, A0A251SAY8, A0A251SBA3, A0A251SFD1, A0A251SJJ3, A0A251SXA8, A0A251SXD2, A0A251T053, A0A251T5M2, A0A251TBA2, STA1, A0A251TED4, A0A251TL55, A0A251TM63, MEE5, LSM4, DOT2, LSM8-2, YLS8, A0A251U810, A0A251UGK7, A0A251UV03, A0A251UY15, SAD1, A0A251V755, A0A251VLH7, A0A251VMZ2, A0A251VNB5, A0A251VRZ7, A0A251VSW2, A0A251VT32 -> U4/U6 x U5 tri-snRNP complex, and Spliceosome conformational change to release U4 (or U4atac) and U1 (or U11)
A0A251RTX0, A0A251RVH1, A0A251RXS5, A0A251RXT5, PRPF3, A0A251S4Z0, A0A251S888, A0A251S8N8, A0A251SAY8, A0A251SFD1, A0A251SJJ3, A0A251SXA8, A0A251SXD2, A0A251T053, A0A251TBA2, STA1, A0A251TED4, A0A251TL55, A0A251TM63, MEE5, LSM4, DOT2, LSM8-2, YLS8, A0A251U810, A0A251UGK7, A0A251UY15, SAD1, A0A251V755, A0A251VLH7, A0A251VMZ2, A0A251VNB5, A0A251VRZ7, A0A251VSW2, A0A251VT32 -> U4/U6 x U5 tri-snRNP complex, and Spliceosome conformational change to release U4 (or U4atac) and U1 (or U11)
